Organism: Beta vulgaris
Source: MapMan bin assignment (PLAZA 5.0)

Genes assigned to this bin (1):
- EL10Ac4g08821

MapMan bin: Chromatin organisation > DNA methylation > RNA-directed DNA methylation (RdDM) pathway > non-canonical RdDM pathway > siRNA-binding factor (AGO2)
Identifier: 12.5.1.15.2
Parent bin: Chromatin organisation > DNA methylation > RNA-directed DNA methylation (RdDM) pathway > non-canonical RdDM pathway
